Organism: Quercus lobata
Source: MapMan bin assignment (PLAZA 5.0)

Genes assigned to this bin (1):
- LOC115974344 (rRNA processing protein-like protein)

MapMan bin: Protein biosynthesis > ribosome biogenesis > large ribosomal subunit (LSU) > LSU processome > pre-60S ribosomal subunit nuclear assembly > assembly factor (EBP2)
Identifier: 17.1.2.2.1.5
Parent bin: Protein biosynthesis > ribosome biogenesis > large ribosomal subunit (LSU) > LSU processome > pre-60S ribosomal subunit nuclear assembly
